Organism: Gonium pectorale. Proteins placed by automatic annotation (unreviewed entries).

Other members. Genes: GPECTOR_396g220 (A0A150FWH3), GPECTOR_227g505 (A0A150FWP7), GPECTOR_108g187 (A0A150FZG7), GPECTOR_83g298 (A0A150G1D7), GPECTOR_83g299 (A0A150G1H1), GPECTOR_78g48 (A0A150G227), GPECTOR_67g311 (A0A150G3S6), GPECTOR_61g848 (A0A150G5T1), GPECTOR_52g24 (A0A150G6Z6), GPECTOR_52g43 (A0A150G797), GPECTOR_51g726 (A0A150G8Q1), GPECTOR_45g111 (A0A150G8V1), GPECTOR_45g138 (A0A150G8W5), GPECTOR_42g745 (A0A150G9N2), GPECTOR_34g778 (A0A150GCR4), GPECTOR_32g426 (A0A150GD99), GPECTOR_30g215 (A0A150GE54), GPECTOR_23g44 (A0A150GH21), GPECTOR_15g361 (A0A150GLK9), GPECTOR_14g163 (A0A150GM90), GPECTOR_13g766 (A0A150GN81), GPECTOR_10g1027 (A0A150GQB5), GPECTOR_10g988 (A0A150GRD4), GPECTOR_9g626 (A0A150GS92), GPECTOR_8g261 (A0A150GSU4), GPECTOR_8g406 (A0A150GTB0), GPECTOR_7g1120 (A0A150GTP0), GPECTOR_5g222 (A0A150GW95), GPECTOR_5g426 (A0A150GX05), GPECTOR_5g466 (A0A150GXH5), GPECTOR_4g587 (A0A150GXU3), GPECTOR_5g302 (A0A150GXZ5), GPECTOR_2g1550 (A0A150H2E1), GPECTOR_2g1441 (A0A150H2T5), GPECTOR_1g766 (A0A150H3X2)

Pathway: protein ubiquitination (protein modification) in Gonium pectorale.
